Pathway: Rheumatoid arthritis - Nannospalax galili (Upper Galilee mountains blind mole rat)
KEGG pathway ngi05323
Organism: Nannospalax galili (Upper Galilee mountains blind mole rat) (Eukaryotes > Animals > Mammals > Rodents)
Genes are placed on KEGG's reference pathway by orthology. The organism may not use every step.
Class: Human Diseases > Immune disease

Interactions and regulation (reference wiring, genes placed by orthology)
  Cd80/Cd86/103742023 [CD80] activates Cd28 and Ctla4.
  Vegfa activates Flt1.
  Angpt1 binds Tek.
  Itgal/Itgb2 binds Icam1.
  Tlr2/Tlr4 indirectly activates Jun/Fos.
  Tnfsf11 activates Tnfrsf11a.

Genes
  103734205: cathepsin M-like [K01365; EC 3.4.22.15]
  103744689: cathepsin M-like [K01365; EC 3.4.22.15]
  Ctsv (103751610): cathepsin V [K01365; EC 3.4.22.15]
  Ctsk (103729102): cathepsin K [K01371; EC 3.4.22.38]
  103731579: interstitial collagenase A-like [K01388; EC 3.4.24.7]
  103731678: interstitial collagenase-like [K01388; EC 3.4.24.7]
  Mmp3 (103731587): matrix metallopeptidase 3 [K01394; EC 3.4.24.17]
  Atp6v1h (103743198): ATPase H+ transporting V1 subunit H [K02144]
  Atp6v1a (103741925): ATPase H+ transporting V1 subunit A [K02145; EC 7.1.2.2]
  Atp6v0d2 (103731150): ATPase H+ transporting V0 subunit d2 [K02146]
  Atp6v0d1 (103738897): ATPase H+ transporting V0 subunit d1 [K02146]
  Atp6v1b1 (103726958): ATPase H+ transporting V1 subunit B1 [K02147]
  Atp6v1b2 (103747668): ATPase H+ transporting V1 subunit B2 [K02147]
  Atp6v1c2 (103747611): ATPase H+ transporting V1 subunit C2 [K02148]
  Atp6v1c1 (103748771): ATPase H+ transporting V1 subunit C1 [K02148]
  Atp6v1d (103749286): ATPase H+ transporting V1 subunit D [K02149]
  Atp6v1e2 (103725755): ATPase H+ transporting V1 subunit E2 [K02150]
  Atp6v1e1 (103745895): ATPase H+ transporting V1 subunit E1 [K02150]
  Atp6v1f (103744556): ATPase H+ transporting V1 subunit F [K02151]
  Atp6v1g2 (103724454): ATPase H+ transporting V1 subunit G2 [K02152]
  Atp6v1g3 (103731799): ATPase H+ transporting V1 subunit G3 [K02152]
  Atp6v1g1 (103734513): ATPase H+ transporting V1 subunit G1 [K02152]
  Atp6v0e2 (103734717): ATPase H+ transporting V0 subunit e2 [K02153]
  Atp6v0e1 (103748196): ATPase H+ transporting V0 subunit e1 [K02153]
  Atp6v0a4 (103726084): ATPase H+ transporting V0 subunit a4 [K02154]
  Atp6v0a1 (103735898): ATPase H+ transporting V0 subunit a1 [K02154]
  Atp6v0a2 (103739020): ATPase H+ transporting V0 subunit a2 [K02154]
  Tcirg1 (103744516): T-cell immune regulator 1, ATPase H+ transporting V0 subunit a3 [K02154]
  Atp6v0c (103743931): ATPase H+ transporting V0 subunit c [K02155]
  Tnf (103724452): tumor necrosis factor [K03156]
  Ltb (103724451): lymphotoxin beta [K03157]
  Atp6v0b (103743867): ATPase H+ transporting V0 subunit b [K03661]
  Atp6ap1 (103731222): ATPase H+ transporting accessory protein 1 [K03662]
  Fos (103747342): Fos proto-oncogene, AP-1 transcription factor subunit [K04379]
  Il1a (103739898): interleukin 1 alpha [K04383]
  Jun (103737138): Jun proto-oncogene, AP-1 transcription factor subunit [K04448]
  Il1b (103739899): interleukin 1 beta [K04519]
  Ifng (103745085): interferon gamma [K04687]
  Flt1 (103727233): fms related tyrosine kinase 1 [K05096; EC 2.7.10.1]
  Tek (103730679): TEK receptor tyrosine kinase [K05121; EC 2.7.10.1]
  Tnfrsf11a (103740116): TNF receptor superfamily member 11a [K05147]
  Pth (103750420): parathyroid hormone [K05261]
  Il6 (103740849): interleukin 6 [K05405]
  103746042: C-C motif chemokine 3-like [K05408]
  Cd80 (103742022): CD80 molecule [K05412]
  103742023: CD80 antigen [K05412]
  Cd86 (103741969): CD86 molecule [K05413]
  Il11 (103744811): interleukin 11 [K05417]
  Il23a (103746524): interleukin 23 subunit alpha [K05426]
  Csf2 (103747042): colony stimulating factor 2 [K05427]
  Il15 (103742384): interleukin 15 [K05433]
  Vegfa (103730772): vascular endothelial growth factor A [K05448]
  Csf1 (103747824): colony stimulating factor 1 [K05453]
  Angpt1 (103748755): angiopoietin 1 [K05465]
  Tnfsf11 (103751291): tumor necrosis factor superfamily member 11 [K05473]
  Tnfsf13 (103752127): tumor necrosis factor superfamily member 13 [K05475]
  Tnfsf13b (103751693): tumor necrosis factor superfamily member 13b [K05476]
  Il18 (103733877): interleukin 18 [K05482]
  Il17a (103727369): interleukin 17A [K05489]
  103742468: growth-regulated alpha protein-like [K05505]
  103742470: C-X-C motif chemokine 2-like [K05505]
  103742466: C-X-C motif chemokine 6-like [K05506]
  Itgal (103726419): integrin subunit alpha L [K05718]
  Itgb2 (103739950): integrin subunit beta 2 [K06464]
  Cd28 (103744474): CD28 molecule [K06470]
  Icam1 (103747569): intercellular adhesion molecule 1 [K06490]
  Ctla4 (103744425): cytotoxic T-lymphocyte associated protein 4 [K06538]
  103724457: HLA class II histocompatibility antigen, DRB1-10 beta chain-like [K06752]
  103725871: patr class II histocompatibility antigen, DO beta chain-like [K06752]
  103729147: rano class II histocompatibility antigen, B alpha chain [K06752]
  103729158: rano class II histocompatibility antigen, A beta chain-like [K06752]
  103729166: H-2 class II histocompatibility antigen, A-F alpha chain-like [K06752]
  103729174: rano class II histocompatibility antigen, B-1 beta chain-like [K06752]
  103731002: SLA class II histocompatibility antigen, DQ haplotype D alpha chain [K06752]
  103731003: rano class II histocompatibility antigen, A beta chain-like [K06752]
  103738064: rano class II histocompatibility antigen, B-1 beta chain [K06752]
  103739735: SMH class II histocompatibility antigen, beta-1 chain-like [K06752]
  103741888: HLA class II histocompatibility antigen, DR beta 4 chain-like [K06752]
  103741891: HLA class II histocompatibility antigen, DR alpha chain [K06752]
  103741892: HLA class II histocompatibility antigen, DRB1-1 beta chain-like [K06752]
  103745137: RLA class II histocompatibility antigen, DP alpha-1 chain-like [K06752]
  103745139: HLA class II histocompatibility antigen, DP alpha 1 chain-like [K06752]
  103747550: HLA class II histocompatibility antigen, DP alpha 1 chain-like [K06752]
  103747627: SMH class II histocompatibility antigen, beta-1 chain [K06752]
  103747703: HLA class II histocompatibility antigen, DP alpha 1 chain-like [K06752]
  103747994: HLA class II histocompatibility antigen, DM alpha chain [K06752]
  103748078: class II histocompatibility antigen, M beta 1 chain [K06752]
  103748403: SMH class II histocompatibility antigen, beta-1 chain-like [K06752]
  103748487: HLA class II histocompatibility antigen, DO alpha chain [K06752]
  103726091: putative V-set and immunoglobulin domain-containing-like protein IGHV4OR15-8 [K06856]
  103751925: putative V-set and immunoglobulin domain-containing-like protein IGHV4OR15-8 [K06856]
  Cxcl8 (103742429): C-X-C motif chemokine ligand 8 [K10030]
  Cxcl12 (103745020): C-X-C motif chemokine ligand 12 [K10031]
  Tlr2 (103750991): toll like receptor 2 [K10159]
  Tlr4 (103734505): toll like receptor 4 [K10160]
  Ccl5 (103746044): C-C motif chemokine ligand 5 [K12499]
  Tgfb1 (103751514): transforming growth factor beta 1 [K13375]
  Tgfb2 (103728817): transforming growth factor beta 2 [K13376]
  Tgfb3 (103739777): transforming growth factor beta 3 [K13377]
  Acp5 (103734587): acid phosphatase 5, tartrate resistant [K14379; EC 3.1.3.2]
  103746069: C-C motif chemokine 2-like [K14624]
  Ccl20 (103727797): C-C motif chemokine ligand 20 [K14625]
